Pathway: beta-Lactam resistance - Luteitalea sp. TBR-22
KEGG pathway lub01501
Organism: Luteitalea sp. TBR-22 (Prokaryotes > Bacteria > Acidobacteriota > Luteitalea)
The steps and any description are KEGG's general ones. This genome's genes are matched to them by orthology.
Class: Human Diseases > Drug resistance: antimicrobial

Interactions and regulation (reference wiring, genes placed by orthology):
Key: -> activation, -| inhibition, => induced expression, =| repressed expression, --- binding, -+- dissociation, ..> indirect effect, -/- lost interaction, ... state change.
TBR22_A08780 [nagZ]/TBR22_A31090 [nagZ] -| TBR22_A16740 [blaI] group (TBR22_A16740 [blaI], TBR22_A22570 [blaI], TBR22_A33720 [blaI], TBR22_A46140 [blaI]) (indirect effect)
beta-lactamase [oxa] -| beta-Lactam antibiotics
beta-Lactam antibiotics -| mrcA; mrdA; TBR22_A48970 [ftsI]; the complex of TBR22_A13470 [acrB] group (TBR22_A13470 [acrB], TBR22_A23720 [acrB], TBR22_A30310 [acrB], TBR22_A31710 [acrB], TBR22_A35170 [acrB], TBR22_A41770 [acrB]) + nolF_1 group (nolF_1, nolF_2, TBR22_A30320 [acrA], TBR22_A31700 [acrA], TBR22_A41780 [acrA]) + TBR22_A07320 [tolC] group (TBR22_A07320 [tolC], TBR22_A10050 [tolC], TBR22_A10100 [tolC], TBR22_A30330 [tolC], TBR22_A31690 [tolC], TBR22_A35190 [tolC], TBR22_A42710 [tolC], TBR22_A13460 [oprM], TBR22_A41760 [oprM])
beta-Lactam antibiotics -> TBR22_A34970 [blaR1]
TBR22_A34970 [blaR1] -| TBR22_A16740 [blaI] group
TBR22_A40410 [bla2] -| beta-Lactam antibiotics

Genes:
TBR22_A08780: hypothetical protein [K01207; EC 3.2.1.52]
TBR22_A31090: hypothetical protein [K01207; EC 3.2.1.52]
TBR22_A34970: hypothetical protein [K02172]
TBR22_A16740: BlaI family transcriptional regulator [K02171]
TBR22_A22570: BlaI family transcriptional regulator [K02171]
TBR22_A33720: transcriptional regulator [K02171]
TBR22_A46140: hypothetical protein [K02171]
TBR22_A13480: hemolysin
nolF_1 (TBR22_A23710): RND transporter [K03585]
TBR22_A30320: RND transporter [K03585]
TBR22_A31700: RND transporter [K03585]
nolF_2 (TBR22_A35180): nodulation protein NolF [K03585]
TBR22_A41780: MexE family multidrug efflux RND transporter periplasmic adaptor subunit [K03585]
TBR22_A13470: multidrug efflux RND transporter permease subunit [K18138]
TBR22_A23720: hypothetical protein [K18138]
TBR22_A30310: multidrug transporter AcrB [K18138]
TBR22_A31710: acriflavin resistance protein [K18138]
TBR22_A35170: hypothetical protein [K18138]
TBR22_A41770: multidrug efflux RND transporter permease subunit [K18138]
TBR22_A13460: RND transporter [K18139]
TBR22_A41760: RND transporter [K18139]
TBR22_A07320: hypothetical protein [K12340]
TBR22_A10050: transporter [K12340]
TBR22_A10100: transporter [K12340]
TBR22_A30330: hypothetical protein [K12340]
TBR22_A31690: RND transporter [K12340]
TBR22_A35190: transporter [K12340]
TBR22_A42710: hypothetical protein [K12340]
mrcA (TBR22_A33960): penicillin-binding protein 1A [K05366; EC 2.4.99.28, 3.4.16.4]
mrdA (TBR22_A37270): penicillin-binding protein 2 [K05515; EC 3.4.16.4]
TBR22_A48970: hypothetical protein [K03587; EC 3.4.16.4]
TBR22_A40410: HARLDQ motif MBL-fold protein [K17837; EC 3.5.2.6]
TBR22_A01340: oxacillin-hydrolyzing class
beta-lactamase: OXA-50 [K17838; EC 3.5.2.6]
[EC:3.5.2.6]
